Malonyl-CoA biosynthesis in Schinkia azotoformans LMG 9581

Class: Lipid metabolism. Proteins placed by automatic annotation (unreviewed entries).

Sub-pathway: malonyl-CoA from acetyl-CoA
Step 1 of 1: biotin carboxylase (EC 6.3.4.14). Genes: BAZO_15299 (K6D6Y9), BAZO_02222 (K6D960)
  N(6)-biotinyl-L-lysyl-[protein] + hydrogencarbonate + ATP = N(6)-carboxybiotinyl-L-lysyl-[protein] + ADP + phosphate + H(+) [RHEA:13501]
